L-proline biosynthesis in Pyricularia grisea

Class: Amino-acid biosynthesis. Proteins placed by automatic annotation (unreviewed entries).

Sub-pathway: L-glutamate 5-semialdehyde from L-glutamate
Step 2 of 2: glutamate-5-semialdehyde dehydrogenase (EC 1.2.1.41). Genes: PgNI_01548 (A0A6P8BL22)
  L-glutamate 5-semialdehyde + phosphate + NADP(+) = L-glutamyl 5-phosphate + NADPH + H(+) [RHEA:19541]

Sub-pathway: L-glutamate 5-semialdehyde from L-ornithine
Step 1 of 1: ornithine aminotransferase (EC 2.6.1.13). Genes: PgNI_09838 (A0A6P8ASQ2)
  a 2-oxocarboxylate + L-ornithine = L-glutamate 5-semialdehyde + an L-alpha-amino acid [RHEA:13877]

Sub-pathway: L-proline from L-glutamate 5-semialdehyde
Step 1 of 1: pyrroline-5-carboxylate reductase (EC 1.5.1.2). Genes: PgNI_09858 (A0A6P8AS01)
  L-proline + NADP(+) = (S)-1-pyrroline-5-carboxylate + NADPH + 2 H(+) [RHEA:14109]
